Organism: Pontivivens insulae. Proteins placed by automatic annotation (unreviewed entries).

Sub-pathway: L-serine from 3-phospho-D-glycerate
Step 1 of 3: phosphoglycerate dehydrogenase (EC 1.1.1.95). Genes: serA (POI8812_01268, A0A2R8AA22)
  (2R)-3-phosphoglycerate + NAD(+) = 3-phosphooxypyruvate + NADH + H(+) [RHEA:12641]
Step 2 of 3: phosphoserine transaminase (EC 2.6.1.52). Genes: serC (POI8812_01267, A0A2R8A9R4)
  O-phospho-L-serine + 2-oxoglutarate = 3-phosphooxypyruvate + L-glutamate [RHEA:14329]
  4-(phosphooxy)-L-threonine + 2-oxoglutarate = (R)-3-hydroxy-2-oxo-4-phosphooxybutanoate + L-glutamate [RHEA:16573]
Step 3 of 3: phosphoserine phosphatase (EC 3.1.3.3). Genes: serB (POI8812_02103, A0A2R8AC26)
  O-phospho-D-serine + H2O = D-serine + phosphate [RHEA:24873]
  O-phospho-L-serine + H2O = L-serine + phosphate [RHEA:21208]

Pathway: L-serine biosynthesis (amino-acid biosynthesis) in Pontivivens insulae.
